Lipoprotein biosynthesis (signal peptide cleavage) in Marinobacterium lutimaris

Class: Protein modification. Proteins placed by automatic annotation (unreviewed entries).

Other members. Genes: lspA (SAMN05444390_104203, A0A1H6CW83)
